A KEGG organism pathway
Organism: Methylibium petroleiphilum (Prokaryotes > Bacteria > Betaproteobacteria > Methylibium)
The steps and any description are KEGG's general ones. This genome's genes are matched to them by orthology.

## Reaction sequence 1 (genes listed for only part of it)
1) UDP-N-acetyl-alpha-D-glucosamine => UDP-3-O-(3-hydroxytetradecanoyl)-N-acetylglucosamine. (3R)-3-Hydroxytetradecanoyl-[acyl-carrier protein] + UDP-N-acetyl-alpha-D-glucosamine <=> Acyl-carrier protein + UDP-3-O-(3-hydroxytetradecanoyl)-N-acetylglucosamine (R04567, EC 2.3.1.129). Catalysed by UDP-N-acetylglucosamine acyltransferase: Mpe_A1968.
2) UDP-3-O-(3-hydroxytetradecanoyl)-N-acetylglucosamine => UDP-3-O-(3-hydroxytetradecanoyl)-D-glucosamine. UDP-3-O-(3-hydroxytetradecanoyl)-N-acetylglucosamine + H2O <=> UDP-3-O-(3-hydroxytetradecanoyl)-D-glucosamine + Acetate (R04587, EC 3.5.1.108). Catalysed by UDP-3-O-[3-hydroxymyristoyl] N-acetylglucosamine deacetylase: Mpe_A0468.
3) UDP-3-O-(3-hydroxytetradecanoyl)-D-glucosamine => UDP-2,3-bis(3-hydroxytetradecanoyl)glucosamine. UDP-3-O-(3-hydroxytetradecanoyl)-D-glucosamine + (3R)-3-Hydroxytetradecanoyl-[acyl-carrier protein] <=> UDP-2,3-bis(3-hydroxytetradecanoyl)glucosamine + Acyl-carrier protein (R04550, EC 2.3.1.191). Catalysed by UDP-3-O-[3-hydroxymyristoyl] glucosamine N-acyltransferase: Mpe_A1969.
4) UDP-2,3-bis(3-hydroxytetradecanoyl)glucosamine => Lipid X. UDP-2,3-bis(3-hydroxytetradecanoyl)glucosamine + H2O <=> UMP + Lipid X (R04549, EC 3.6.1.54). Catalysed by UDP-2,3-diacylglucosamine hydrolase: Mpe_A2459.
5) UDP-2,3-bis(3-hydroxytetradecanoyl)glucosamine + Lipid X => Lipid A disaccharide. UDP-2,3-bis(3-hydroxytetradecanoyl)glucosamine + Lipid X <=> UDP + Lipid A disaccharide (R04606, EC 2.4.1.182). Catalysed by lipid-A-disaccharide synthase: Mpe_A1967.
6) Lipid A disaccharide => 2,3,2'3'-Tetrakis(3-hydroxytetradecanoyl)-D-glucosaminyl-1,6-beta-D-glucosamine 1,4'-bisphosphate. ATP + Lipid A disaccharide <=> ADP + 2,3,2'3'-Tetrakis(3-hydroxytetradecanoyl)-D-glucosaminyl-1,6-beta-D-glucosamine 1,4'-bisphosphate (R04657, EC 2.7.1.130). Catalysed by tetraacyldisaccharide 4'-kinase: Mpe_A2485.
7) 2,3,2'3'-Tetrakis(3-hydroxytetradecanoyl)-D-glucosaminyl-1,6-beta-D-glucosamine 1,4'-bisphosphate => 3-Deoxy-D-manno-octulosonyl-lipid IV(A). 2,3,2'3'-Tetrakis(3-hydroxytetradecanoyl)-D-glucosaminyl-1,6-beta-D-glucosamine 1,4'-bisphosphate + CMP-3-deoxy-D-manno-octulosonate <=> 3-Deoxy-D-manno-octulosonyl-lipid IV(A) + CMP (R04658, EC 2.4.99.12). Catalysed by 3-deoxy-D-manno-octulosonic-acid transferase: Mpe_A2140.
8) 3-Deoxy-D-manno-octulosonyl-lipid IV(A) => KDO2-lipid IVA. 3-Deoxy-D-manno-octulosonyl-lipid IV(A) + CMP-3-deoxy-D-manno-octulosonate <=> KDO2-lipid IVA + CMP (R05074, EC 2.4.99.13). Catalysed by 3-deoxy-D-manno-octulosonic-acid transferase: Mpe_A2140.
9) KDO2-lipid IVA => Lauroyl-KDO2-lipid IV(A). Dodecanoyl-[acyl-carrier protein] + KDO2-lipid IVA <=> Lauroyl-KDO2-lipid IV(A) + Acyl-carrier protein (R05146, EC 2.3.1.241). Catalysed by Kdo2-lipid IVA lauroyltransferase/acyltransferase: Mpe_A3250, Mpe_A3251.
10) Lauroyl-KDO2-lipid IV(A) => KDO2-lipid A. Reaction R05075. No gene is listed for this step.

## Further reactions
- 1-Dephospho-KDO2-lipid A => 1-PEtN-KDO2-lipid A. Phosphatidylethanolamine + 1-Dephospho-KDO2-lipid A <=> Diacylglycerol + 1-PEtN-KDO2-lipid A (R12202, EC 2.7.8.43). Catalysed by lipid A ethanolaminephosphotransferase: Mpe_A2500.
- 4'-Dephosphorylated 1-PEtN-KDO-lipid A => H. pylori KDO-lipid A. 4'-Dephosphorylated 1-PEtN-KDO-lipid A + H2O <=> H. pylori KDO-lipid A + (R)-3-(Tetradecanoyloxy)hexadecanoic acid (R12204, EC 3.1.1.-). Catalysed by lipid A 3-O-deacylase: Mpe_A3530.
- KDO2-lipid A => KDO2-lipid A 1-(2-aminoethyl diphosphate). Phosphatidylethanolamine + KDO2-lipid A <=> Diacylglycerol + KDO2-lipid A 1-(2-aminoethyl diphosphate) (R11555, EC 2.7.8.43). Catalysed by lipid A ethanolaminephosphotransferase: Mpe_A2500.
- KDO2-lipid A 1-(2-aminoethyl diphosphate) => KDO2-lipid A 1,4'-bis(2-aminoethyl diphosphate). Phosphatidylethanolamine + KDO2-lipid A 1-(2-aminoethyl diphosphate) <=> Diacylglycerol + KDO2-lipid A 1,4'-bis(2-aminoethyl diphosphate) (R11557, EC 2.7.8.43). Catalysed by lipid A ethanolaminephosphotransferase: Mpe_A2500.
- KDO2-lipid A => 3'-O-Deacylated KDO2-lipid A. KDO2-lipid A + H2O <=> 3'-O-Deacylated KDO2-lipid A + (R)-3-(Tetradecanoyloxy)tetradecanoic acid (R12196, EC 3.1.1.-). Catalysed by lipid A 3-O-deacylase: Mpe_A3530.
- KDO2-lipid A => (S)-2-Hydroxymyristate-modified lipid A. KDO2-lipid A + 2-Oxoglutarate + Oxygen <=> (S)-2-Hydroxymyristate-modified lipid A + Succinate + CO2 (R12210, EC 1.14.11.-). Catalysed by beta-hydroxylase: Mpe_A2325.
- D-Arabinose 5-phosphate => 3-Deoxy-D-manno-octulosonate 8-phosphate. 3-Deoxy-D-manno-octulosonate 8-phosphate + Orthophosphate <=> Phosphoenolpyruvate + D-Arabinose 5-phosphate + H2O (R03254, EC 2.5.1.55). Catalysed by 2-dehydro-3-deoxyphosphooctonate aldolase (KDO 8-P synthase): Mpe_A2846.
- 3-Deoxy-D-manno-octulosonate 8-phosphate => 3-Deoxy-D-manno-octulosonate. 3-Deoxy-D-manno-octulosonate 8-phosphate + H2O <=> 3-Deoxy-D-manno-octulosonate + Orthophosphate (R03350, EC 3.1.3.45). Catalysed by 3-deoxy-D-manno-octulosonate 8-phosphate phosphatase (KDO 8-P phosphatase): Mpe_A3808.
- 3-Deoxy-D-manno-octulosonate => CMP-3-deoxy-D-manno-octulosonate. CTP + 3-Deoxy-D-manno-octulosonate <=> Diphosphate + CMP-3-deoxy-D-manno-octulosonate (R03351, EC 2.7.7.38). Catalysed by 3-deoxy-manno-octulosonate cytidylyltransferase (CMP-KDO synthetase): Mpe_A2487.
- Sedoheptulose 7-phosphate <=> D-glycero-beta-D-manno-Heptose 7-phosphate (R05645, EC 5.3.1.28). Catalysed by D-sedoheptulose 7-phosphate isomerase: Mpe_A3765.
- D-glycero-beta-D-manno-Heptose 7-phosphate => D-glycero-beta-D-manno-Heptose 1,7-bisphosphate. ATP + D-glycero-beta-D-manno-Heptose 7-phosphate <=> ADP + D-glycero-beta-D-manno-Heptose 1,7-bisphosphate (R05646, EC 2.7.1.167). Catalysed by D-glycero-beta-D-manno-heptose-7-phosphate kinase: Mpe_A2248.
- D-glycero-beta-D-manno-Heptose 1,7-bisphosphate => D-glycero-beta-D-manno-Heptose 1-phosphate. D-glycero-beta-D-manno-Heptose 1,7-bisphosphate + H2O <=> D-glycero-beta-D-manno-Heptose 1-phosphate + Orthophosphate (R05647, EC 3.1.3.82). Catalysed by D-glycero-D-manno-heptose 1,7-bisphosphate phosphatase: Mpe_A3379.
- D-glycero-beta-D-manno-Heptose 1-phosphate => ADP-D-glycero-beta-D-manno-heptose. ATP + D-glycero-beta-D-manno-Heptose 1-phosphate <=> Diphosphate + ADP-D-glycero-beta-D-manno-heptose (R05644, EC 2.7.7.70). Catalysed by D-glycero-beta-D-manno-heptose 1-phosphate adenylyltransferase: Mpe_A0240.
- Sedoheptulose 7-phosphate <=> D-glycero-alpha-D-manno-Heptose 7-phosphate (R09769, EC 5.3.1.28). Catalysed by D-sedoheptulose 7-phosphate isomerase: Mpe_A3765.
- D-glycero-alpha-D-manno-Heptose 1,7-bisphosphate => D-glycero-alpha-D-manno-Heptose 1-phosphate. D-glycero-alpha-D-manno-Heptose 1,7-bisphosphate + H2O <=> D-glycero-alpha-D-manno-Heptose 1-phosphate + Orthophosphate (R09771, EC 3.1.3.83). Catalysed by D-glycero-D-manno-heptose 1,7-bisphosphate phosphatase: Mpe_A3379.
- Octadecanoyl-[acyl-carrier protein] + H. pylori KDO2-lipid IVA <=> Stearoyl-KDO2-lipid IVA + Acyl-carrier protein (R12193, EC 2.3.1.-). Catalysed by Kdo2-lipid IVA lauroyltransferase/acyltransferase: Mpe_A3250, Mpe_A3251.
- D-Arabinose 5-phosphate <=> D-Ribulose 5-phosphate (R01530, EC 5.3.1.13). Catalysed by arabinose-5-phosphate isomerase: Mpe_A3809.
- 3-Deoxy-D-manno-octulosonyl-lipid IV(A) + CMP-3-deoxy-D-manno-octulosonate <=> Di[3-deoxy-D-manno-octulosonyl]-lipid IV(A) + CMP (R06285, EC 2.4.99.13). Catalysed by 3-deoxy-D-manno-octulosonic-acid transferase: Mpe_A2140.

## Other genes on the map
- Mpe_A2764: lipopolysaccharide heptosyltransferase-1, putative [K02841; EC 2.4.99.23]
- Mpe_A3550: putative adp-heptose--lipopolysaccharide heptosyltransferase II protein [K02843; EC 2.4.99.24]

This pathway is Lipopolysaccharide biosynthesis - Methylibium petroleiphilum.
KEGG pathway mpt00540
Class: Metabolism > Glycan biosynthesis and metabolism

Lipopolysaccharide (LPS) is the major component of the outer membrane of Gram-negative bacteria consisting of three domains: a hydrophobic anchor called lipid A, a non-repeating core oligosaccharide (OS) and a repetitive glycan polymer called O-antigen or O-polysaccharide (O-PS). The enzymes for the biosynthesis of lipid A are well conserved among Gram-negative bacterial species. The core OS connecting lipid A with O-antigen is divided into inner and outer parts. Five core types, K-12 and R1-R4, are identified in Escherichia coli, with the common inner part composed of Kdo (ketodeoxyoctulosonic acid) and Hep (heptose) residues and the outer part made of various sugar residues. O-antigen is the most variable part used for serotyping of pathogenic Escherichia coli, where about 170 types are known. All three domains are involved in toxicity, pathogenicity, antimicrobial resistance and other activities.
